Organism: Volvox carteri
Source: VcarteriCyc enzyme list, placed on PMN pathways by enzyme name (computationally predicted pathway/genome database)

Reactions in order:
1. GTP + H2O => H+ + formate + 7,8-dihydroneopterin 3'-triphosphate (EC 3.5.4.16)
   enzyme: GTP cyclohydrolase I, encoded by Vocar.0003s0516
2. 7,8-dihydroneopterin 3'-triphosphate + H2O => H+ + 7,8-dihydroneopterin 3'-phosphate + diphosphate (EC 3.6.1.67)
   enzyme: dihydroneopterin triphosphate diphosphatase, encoded by Vocar.0015s0239
3. 7,8-dihydroneopterin 3'-phosphate + H2O => D-erythro-7,8-dihydroneopterin + phosphate (EC 3.6.1)
   no enzyme is linked to this step in the database
4. D-erythro-7,8-dihydroneopterin => glycolaldehyde + 6-(hydroxymethyl)-7,8-dihydropterin (EC 4.1.2.25)
   enzyme: dihydroneopterin aldolase, encoded by Vocar.0012s0090
5. 6-(hydroxymethyl)-7,8-dihydropterin + ATP => H+ + (7,8-dihydropterin-6-yl)methyl diphosphate + AMP (EC 2.7.6.3)
   enzyme: 2-amino-4-hydroxy-6-hydroxymethyldihydropteridine diphosphokinase, encoded by Vocar.0005s0227
6. chorismate + L-glutamine => 4-amino-4-deoxychorismate + L-glutamate (EC 2.6.1.85)
   enzyme: 4-amino-4-deoxychorismate synthase, encoded by Vocar.0015s0293
7. 4-amino-4-deoxychorismate => H+ + 4-aminobenzoate + pyruvate (EC 4.1.3.38)
   enzyme: aminodeoxychorismate lyase, encoded by Vocar.0001s0145
8. (7,8-dihydropterin-6-yl)methyl diphosphate + 4-aminobenzoate => 7,8-dihydropteroate + diphosphate (EC 2.5.1.15)
   enzyme: dihydropteroate synthase, encoded by Vocar.0005s0227, Vocar.0001s0223
   follows step 5
9. L-glutamate + 7,8-dihydropteroate + ATP => H+ + 7,8-dihydrofolate monoglutamate + phosphate + ADP (EC 6.3.2.12)
   enzyme: dihydrofolate synthetase, encoded by Vocar.0015s0396
10. a 7,8-dihydrofolate + NADPH + H+ => a tetrahydrofolate + NADP+ (EC 1.5.1.3)
   enzyme: dihydrofolate reductase, encoded by Vocar.0005s0400, Vocar.0028s0184, Vocar.0013s0105
11. a tetrahydrofolate + L-glutamate + ATP => a tetrahydrofolate + ADP + phosphate (EC 6.3.2.17)
   enzyme: folylpoly-alpha-glutamate synthetase, encoded by Vocar.0003s0360
12. 5,6,7,8-tetrahydrofolate + L-glutamate + ATP => 2 H+ + THF-L-glutamate + ADP + phosphate (EC 6.3.2.17)
   enzyme: Tetrahydrofolate synthase, encoded by Vocar.0003s0360
   follows step 10
13. UDP-α-D-glucose + 4-aminobenzoate => p-aminobenzoate-β-D-glucopyranosyl ester + UDP
   no enzyme is linked to this step in the database
   follows step 7
14. a 5,10-methenyltetrahydrofolate + H2O <=> an N10-formyltetrahydrofolate + H+ (EC 3.5.4.9)
   enzyme: methenyltetrahydrofolate cyclohydrolase, encoded by Vocar.0005s0290, Vocar.0005s0474, Vocar.0015s0277
15. an N10-formyltetrahydrofolate + ADP + phosphate <=> a tetrahydrofolate + ATP + formate (EC 6.3.4.3)
   enzyme: formate:tetrahydropteroylpolyglutamate ligase, encoded by Vocar.0028s0103

Genes (16): Vocar.0003s0516, Vocar.0015s0239, Vocar.0012s0090, Vocar.0005s0227, Vocar.0015s0293, Vocar.0001s0145, Vocar.0001s0223, Vocar.0015s0396, Vocar.0005s0400, Vocar.0028s0184, Vocar.0013s0105, Vocar.0003s0360, Vocar.0005s0290, Vocar.0005s0474, Vocar.0015s0277, Vocar.0028s0103

This is the pathway tetrahydrofolate biosynthesis II

Identifier: PWY-3742
Pathway class: Folate Biosynthesis
Evidence in the reference record: computational

Summary (from the reference record of this pathway):
General information: Tetrahydrofolate (vitamin B9) and its derivatives, commonly termed folates, are vital cofactors for enzymes mediating one-carbon-transfer reactions [PMID 9190084] [PMID 10785666]. Folates are involved in a wide range of key metabolic functions including the biosynthesis of methionine, purines, thymidylate and panthotenate. In plants folates are also involved in photorespiration, amino acid metabolism and chloroplastic protein biosynthesis [PMID 11960743] [PMID 12644692]. The fluxes through C1 pathways mediated by folates are especially high for methylated compounds such as the secondary metabolites lignin, alkaloids and betaines and for primary metabolites such as choline, pectine and chlorophyll [PMID 11337394]. Although the biosynthetic steps in microbial folate biosynthesis essentially mirror the plant variant several differences are noteworthy. In contrast to the bacteria pathway (superpathway of tetrahydrofolate biosynthesis and salvage) which predominantly takes place in the cytosol, the plant variant of tetrahydrofolate biosynthesis is split between three subcellular compartments [PMID 11960743]. Several plant enzymes involved in the tetrahydrofolate biosynthesis differ from their microbial counterparts with regard to functionality, regulation and composition [PMID 9190084] [PMID 14745019] [PMID 15500462]. Plants prefer the polyglutamylated forms of folates (compare folate polyglutamylation, folate polyglutamylation II) since the turnover rate of those compounds is markedly increased [PMID 9190084] and meets the high demands for folates as observed in plants [PMID 11960743]. In addition the conjugated forms of folate facilitate the retention of the vitamin within the cell and its subcellular compartments [PMID 1916088]. Bacteria, fungi, and plants synthesize folates de novo, but humans are unable to synthesize folate and need a dietary supply. Lack of folate is the most serious vitamin deficiency decease for humans and results in reduced DNA synthesis and cell division rate. Folates are, to a varying degree, all unstable, due to the oxidative cleavage into pteridine and pPABA glutamate moieties which is additionally promoted by light. The high demand for folate in fundamental metabolic processes and their chemical susceptibility to oxygen and light may be part of the difficulties to prevent folate deficiency even in highly developed countries and has aroused intensive research to genetically engineer the folate biosynthetic pathway. Special information: Folates are tripartite molecules and are made up of pterin, p-aminobenzoate (pABA) and glutamate moieties. In plants the pterin moiety is formed from GTP in the cytosol, which couples to pABA (synthesized in plastids) in mitochondria followed by subsequent glutamylation and reduction steps which may take place in cytosol, mitochondria and plastids [PMID 11960743] [PMID 11752472]. The one-carbon units are either attached to the N-5 of the pterin moiety, to the N-10 of the pAPA moiety or are brigded in between those two (e.g. 5,10-methenyl or methylene-THF). Increased efforts in research to unravel the plant folate biosynthesis have recently resulted in the cloning of the missing plant enzymes - aminodeoxychorismate synthase (ADCS) [PMID 14745019], aminodeoxychorismate lyase (ADC lyase) [PMID 15500462] and dihydroneopterin aldolase (DHN aldolase) [PMID 15107504] [PMID 15165863]completing the enzymatic steps in folate biosynthesis. In the pABA branch a reaction unique to plants has been identified, which reversibly converts pABA to its glucose ester by a cytosolic glucosyltransferase. It has been shown that most of the pAPA in plants exists as glucose ester. Although the physiological function of this reaction remains to be elucidated the glucose ester was proposed to be involved in storage and transportation processes of pAPA [PMID 12668665]. The complete set of folate enzymes is only present in mitochondria. However, the recent discovery that folylpolyglutamate synthases are present in cytosol, mitochondria and plastids with each of them encoded by a different gene in Arabidopsis thaliana [PMID 11752472] points to the fact that at least parts of the pathway can be carried out independently in those compartments. Interestingly, the enzyme hydrolyzing the polyglutamylated folates (γ-glutamyl hydrolase) has been found to be an extracellular enzyme in plants [PMID 8912628]. Consequently, the transport and exact conversion of folates and their derivatives within the different cell compartments and their regulation pattern remains to be clarified before successfully attempting the endeavor to genetically engineer this pathway.
